Organism: Lotus japonicus
Source: MapMan bin assignment (MapMan store resource 543)

Genes assigned to this bin (1):
- lotjagi3g1v0383800

MapMan bin: Cell division > meiotic recombination > meiotic double strand break initiation > accessory protein (PRD3/PAIR1)
Identifier: 13.3.2.4
Parent bin: Cell division > meiotic recombination > meiotic double strand break initiation
